Organism: Chania multitudinisentens RB-25. Proteins placed by automatic annotation (unreviewed entries).

Member: molybdopterin synthase (EC 2.8.1.12). Genes: moaE (Z042_20185, W0LCU7)
  2 [molybdopterin-synthase sulfur-carrier protein]-C-terminal-Gly-aminoethanethioate + cyclic pyranopterin phosphate + H2O = molybdopterin + 2 [molybdopterin-synthase sulfur-carrier protein]-C-terminal Gly-Gly + 2 H(+) [RHEA:26333]
Member: molybdopterin adenylyltransferase (EC 2.7.7.75). Genes: mogA (Z042_17065, W0LGM7)
  molybdopterin + ATP + H(+) = adenylyl-molybdopterin + diphosphate [RHEA:31331]
Member: molybdopterin molybdotransferase (EC 2.10.1.1). Genes: Z042_20935 (W0LDI3)
  adenylyl-molybdopterin + molybdate = Mo-molybdopterin + AMP + H(+) [RHEA:35047]
Member: GTP 3',8-cyclase (EC 4.1.99.22). Genes: moaA (Z042_20165, W0LH06)
  GTP + AH2 + S-adenosyl-L-methionine = (8S)-3',8-cyclo-7,8-dihydroguanosine 5'-triphosphate + 5'-deoxyadenosine + L-methionine + A + H(+) [RHEA:49576]
Member: cyclic pyranopterin monophosphate synthase (EC 4.6.1.17). Genes: moaC (Z042_20175, W0LD53)
  (8S)-3',8-cyclo-7,8-dihydroguanosine 5'-triphosphate = cyclic pyranopterin phosphate + diphosphate [RHEA:49580]
Other members. Genes: moaD (Z042_20180, W0LH94), Z042_20170 (W0LI30)

Pathway: molybdopterin biosynthesis (cofactor biosynthesis) in Chania multitudinisentens RB-25.
